Peptidoglycan recycling in Thermomonas aquatica

Class: Cell wall biogenesis. Proteins placed by automatic annotation (unreviewed entries).

Member: anhydro-N-acetylmuramic acid kinase (EC 2.7.1.170). Genes: anmK (FHQ07_09525, A0A5B7ZRZ0)
  1,6-anhydro-N-acetyl-beta-muramate + ATP + H2O = N-acetyl-D-muramate 6-phosphate + ADP + H(+) [RHEA:24952]
Member: UDP-N-acetylmuramate L-alanyl-gamma-D-glutamyl-meso-2,6-diaminoheptanedioate ligase (EC 6.3.2.45). Genes: mpl (FHQ07_10830, A0A5B7ZTD9)
  UDP-N-acetyl-alpha-D-muramate + L-alanyl-gamma-D-glutamyl-meso-2,6-diaminopimelate + ATP = UDP-N-acetyl-alpha-D-muramoyl-L-alanyl-gamma-D-glutamyl-meso-2,6-diaminopimelate + ADP + phosphate + H(+) [RHEA:29563]
Other members. Genes: nagZ (FHQ07_03005, A0A5B7ZP18)
